Guanine degradation in Pseudohoeflea suaedae

Class: Purine metabolism. Proteins placed by automatic annotation (unreviewed entries).

Sub-pathway: xanthine from guanine
Step 1 of 1: guanine deaminase (EC 3.5.4.3). Genes: guaD (E2A64_05755, A0A4V3A7F5)
  guanine + H2O + H(+) = xanthine + NH4(+) [RHEA:14665]
